L-methionine biosynthesis via de novo pathway in Alternaria burnsii

Class: Amino-acid biosynthesis. Proteins placed by automatic annotation (unreviewed entries).

Sub-pathway: L-homoserine from L-aspartate
Step 2 of 3: aspartate-semialdehyde dehydrogenase (EC 1.2.1.11). Genes: GT037_004347 (A0A8H7B4T4)
  L-aspartate 4-semialdehyde + phosphate + NADP(+) = 4-phospho-L-aspartate + NADPH + H(+) [RHEA:24284]
Step 3 of 3: homoserine dehydrogenase (EC 1.1.1.3). Genes: GT037_000915 (A0A8H7EK87)
  L-homoserine + NADP(+) = L-aspartate 4-semialdehyde + NADPH + H(+) [RHEA:15761]

Not placed at a step:
Other members. Genes: GT037_009508 (A0A8H7EAE6)
